ecModel_batch (Yeast-Species-GEMs, ec_Saccharomyces_eubayanus_GEM): Phosphatidylinositol signaling system (part 1 of 2)
Organism: Saccharomyces eubayanus
205 reactions and 16 genes.

reaction | equation | compartment | EC | gene rule | PMID
r_2844: phosphatidylinositol 4-kinase (1-16:0, 2-16:1), nucleus | ATP + 1-phosphatidyl-1D-myo-inositol (1-16:0, 2-16:1) -> ADP + H+ + 1-phosphatidyl-1D-myo-inositol 4-phosphate (1-16:0, 2-16:1) | nucleus | 2.7.1.67 | PIK1 | -
r_2860: PI 4-P 5-kinase (1-16:0, 2-16:1), nucleus | ATP + 1-phosphatidyl-1D-myo-inositol 4-phosphate (1-16:0, 2-16:1) -> ADP + H+ + 1-phosphatidyl-1D-myo-inositol 4,5-bisphosphate (1-16:0, 2-16:1) | nucleus | 2.7.1.68 | MSS4 | -
r_3090No1: PI 4,5-P2 phospholipase C (1-16:0, 2-16:1), nucleus (No1) | H2O [nucleus] + 1-phosphatidyl-1D-myo-inositol 4,5-bisphosphate (1-16:0, 2-16:1) [nucleus] + 3.2023e-07 prot_A0A0L8R9K9 [cytoplasm] -> 1D-myo-inositol 1,4,5-trisphosphate [nucleus] + H+ [nucleus] + diglyceride (1-16:0, 2-16:1) [nucleus] | several | - | PLC1 | -
r_0574No1: inositol-1,4,5-triphosphate 6-kinase, nucleus (No1) | 1D-myo-inositol 1,4,5-trisphosphate [nucleus] + ATP [nucleus] + H+ [nucleus] + 7.8468e-07 prot_A0A0L8RNK1 [cytoplasm] -> 1D-myo-inositol 1,4,5,6-tetrakisphosphate [nucleus] + ADP [nucleus] | several | - | ARG82 | -
r_0573No1: inositol-1,4,5,6- tetrakisphosphate 3-kinase, nucleus (No1) | 1D-myo-inositol 1,4,5,6-tetrakisphosphate [nucleus] + ATP [nucleus] + H+ [nucleus] + 7.8468e-07 prot_A0A0L8RNK1 [cytoplasm] -> ADP [nucleus] + myo-inositol 1,3,4,5,6-pentakisphosphate [nucleus] | several | - | ARG82 | -
r_0575No1: inositol-1,4,5-trisphosphate 3-kinase, nucleus (No1) | 1D-myo-inositol 1,4,5-trisphosphate [nucleus] + ATP [nucleus] + H+ [nucleus] + 7.8468e-07 prot_A0A0L8RNK1 [cytoplasm] -> 1D-myo-inositol 1,3,4,5-tetrakisphosphate [nucleus] + ADP [nucleus] | several | - | ARG82 | -
r_0572No1: inositol-1,3,4,5-triphosphate 6-kinase, nucleus (No1) | 1D-myo-inositol 1,3,4,5-tetrakisphosphate [nucleus] + ATP [nucleus] + H+ [nucleus] + 7.8468e-07 prot_A0A0L8RNK1 [cytoplasm] -> ADP [nucleus] + myo-inositol 1,3,4,5,6-pentakisphosphate [nucleus] | several | - | ARG82 | -
r_2845: phosphatidylinositol 4-kinase (1-16:1, 2-16:1), nucleus | ATP + 1-phosphatidyl-1D-myo-inositol (1-16:1, 2-16:1) -> ADP + H+ + 1-phosphatidyl-1D-myo-inositol 4-phosphate (1-16:1, 2-16:1) | nucleus | 2.7.1.67 | PIK1 | -
r_2861: PI 4-P 5-kinase (1-16:1, 2-16:1), nucleus | ATP + 1-phosphatidyl-1D-myo-inositol 4-phosphate (1-16:1, 2-16:1) -> ADP + H+ + 1-phosphatidyl-1D-myo-inositol 4,5-bisphosphate (1-16:1, 2-16:1) | nucleus | 2.7.1.68 | MSS4 | -
r_3091No1: PI 4,5-P2 phospholipase C (1-16:1, 2-16:1), nucleus (No1) | H2O [nucleus] + 1-phosphatidyl-1D-myo-inositol 4,5-bisphosphate (1-16:1, 2-16:1) [nucleus] + 3.2023e-07 prot_A0A0L8R9K9 [cytoplasm] -> 1D-myo-inositol 1,4,5-trisphosphate [nucleus] + H+ [nucleus] + diglyceride (1-16:1, 2-16:1) [nucleus] | several | - | PLC1 | -
r_2846: phosphatidylinositol 4-kinase (1-18:0, 2-16:1), nucleus | ATP + 1-phosphatidyl-1D-myo-inositol (1-18:0, 2-16:1) -> ADP + H+ + 1-phosphatidyl-1D-myo-inositol 4-phosphate (1-18:0, 2-16:1) | nucleus | 2.7.1.67 | PIK1 | -
r_2862: PI 4-P 5-kinase (1-18:0, 2-16:1), nucleus | ATP + 1-phosphatidyl-1D-myo-inositol 4-phosphate (1-18:0, 2-16:1) -> ADP + H+ + 1-phosphatidyl-1D-myo-inositol 4,5-bisphosphate (1-18:0, 2-16:1) | nucleus | 2.7.1.68 | MSS4 | -
r_3092No1: PI 4,5-P2 phospholipase C (1-18:0, 2-16:1), nucleus (No1) | H2O [nucleus] + 1-phosphatidyl-1D-myo-inositol 4,5-bisphosphate (1-18:0, 2-16:1) [nucleus] + 3.2023e-07 prot_A0A0L8R9K9 [cytoplasm] -> 1D-myo-inositol 1,4,5-trisphosphate [nucleus] + H+ [nucleus] + diglyceride (1-18:0, 2-16:1) [nucleus] | several | - | PLC1 | -
r_2847: phosphatidylinositol 4-kinase (1-18:1, 2-16:1), nucleus | ATP + 1-phosphatidyl-1D-myo-inositol (1-18:1, 2-16:1) -> ADP + H+ + 1-phosphatidyl-1D-myo-inositol 4-phosphate (1-18:1, 2-16:1) | nucleus | 2.7.1.67 | PIK1 | -
r_2863: PI 4-P 5-kinase (1-18:1, 2-16:1), nucleus | ATP + 1-phosphatidyl-1D-myo-inositol 4-phosphate (1-18:1, 2-16:1) -> ADP + H+ + 1-phosphatidyl-1D-myo-inositol 4,5-bisphosphate (1-18:1, 2-16:1) | nucleus | 2.7.1.68 | MSS4 | -
r_3093No1: PI 4,5-P2 phospholipase C (1-18:1, 2-16:1), nucleus (No1) | H2O [nucleus] + 1-phosphatidyl-1D-myo-inositol 4,5-bisphosphate (1-18:1, 2-16:1) [nucleus] + 3.2023e-07 prot_A0A0L8R9K9 [cytoplasm] -> 1D-myo-inositol 1,4,5-trisphosphate [nucleus] + H+ [nucleus] + diglyceride (1-18:1, 2-16:1) [nucleus] | several | - | PLC1 | -
r_2848: phosphatidylinositol 4-kinase (1-16:0, 2-18:1), nucleus | ATP + 1-phosphatidyl-1D-myo-inositol (1-16:0, 2-18:1) -> ADP + H+ + 1-phosphatidyl-1D-myo-inositol 4-phosphate (1-16:0, 2-18:1) | nucleus | 2.7.1.67 | PIK1 | -
r_2864: PI 4-P 5-kinase (1-16:0, 2-18:1), nucleus | ATP + 1-phosphatidyl-1D-myo-inositol 4-phosphate (1-16:0, 2-18:1) -> ADP + H+ + 1-phosphatidyl-1D-myo-inositol 4,5-bisphosphate (1-16:0, 2-18:1) | nucleus | 2.7.1.68 | MSS4 | -
r_3094No1: PI 4,5-P2 phospholipase C (1-16:0, 2-18:1), nucleus (No1) | H2O [nucleus] + 1-phosphatidyl-1D-myo-inositol 4,5-bisphosphate (1-16:0, 2-18:1) [nucleus] + 3.2023e-07 prot_A0A0L8R9K9 [cytoplasm] -> 1D-myo-inositol 1,4,5-trisphosphate [nucleus] + H+ [nucleus] + diglyceride (1-16:0, 2-18:1) [nucleus] | several | - | PLC1 | -
r_2849: phosphatidylinositol 4-kinase (1-16:1, 2-18:1), nucleus | ATP + 1-phosphatidyl-1D-myo-inositol (1-16:1, 2-18:1) -> ADP + H+ + 1-phosphatidyl-1D-myo-inositol 4-phosphate (1-16:1, 2-18:1) | nucleus | 2.7.1.67 | PIK1 | -
r_2865: PI 4-P 5-kinase (1-16:1, 2-18:1), nucleus | ATP + 1-phosphatidyl-1D-myo-inositol 4-phosphate (1-16:1, 2-18:1) -> ADP + H+ + 1-phosphatidyl-1D-myo-inositol 4,5-bisphosphate (1-16:1, 2-18:1) | nucleus | 2.7.1.68 | MSS4 | -
r_3095No1: PI 4,5-P2 phospholipase C (1-16:1, 2-18:1), nucleus (No1) | H2O [nucleus] + 1-phosphatidyl-1D-myo-inositol 4,5-bisphosphate (1-16:1, 2-18:1) [nucleus] + 3.2023e-07 prot_A0A0L8R9K9 [cytoplasm] -> 1D-myo-inositol 1,4,5-trisphosphate [nucleus] + H+ [nucleus] + diglyceride (1-16:1, 2-18:1) [nucleus] | several | - | PLC1 | -
r_2850: phosphatidylinositol 4-kinase (1-18:0, 2-18:1), nucleus | ATP + 1-phosphatidyl-1D-myo-inositol (1-18:0, 2-18:1) -> ADP + H+ + 1-phosphatidyl-1D-myo-inositol 4-phosphate (1-18:0, 2-18:1) | nucleus | 2.7.1.67 | PIK1 | -
r_2866: PI 4-P 5-kinase (1-18:0, 2-18:1), nucleus | ATP + 1-phosphatidyl-1D-myo-inositol 4-phosphate (1-18:0, 2-18:1) -> ADP + H+ + 1-phosphatidyl-1D-myo-inositol 4,5-bisphosphate (1-18:0, 2-18:1) | nucleus | 2.7.1.68 | MSS4 | -
r_3096No1: PI 4,5-P2 phospholipase C (1-18:0, 2-18:1), nucleus (No1) | H2O [nucleus] + 1-phosphatidyl-1D-myo-inositol 4,5-bisphosphate (1-18:0, 2-18:1) [nucleus] + 3.2023e-07 prot_A0A0L8R9K9 [cytoplasm] -> 1D-myo-inositol 1,4,5-trisphosphate [nucleus] + H+ [nucleus] + diglyceride (1-18:0, 2-18:1) [nucleus] | several | - | PLC1 | -
r_2851: phosphatidylinositol 4-kinase (1-18:1, 2-18:1), nucleus | ATP + 1-phosphatidyl-1D-myo-inositol (1-18:1, 2-18:1) -> ADP + H+ + 1-phosphatidyl-1D-myo-inositol 4-phosphate (1-18:1, 2-18:1) | nucleus | 2.7.1.67 | PIK1 | -
r_2867: PI 4-P 5-kinase (1-18:1, 2-18:1), nucleus | ATP + 1-phosphatidyl-1D-myo-inositol 4-phosphate (1-18:1, 2-18:1) -> ADP + H+ + 1-phosphatidyl-1D-myo-inositol 4,5-bisphosphate (1-18:1, 2-18:1) | nucleus | 2.7.1.68 | MSS4 | -
r_3097No1: PI 4,5-P2 phospholipase C (1-18:1, 2-18:1), nucleus (No1) | H2O [nucleus] + 1-phosphatidyl-1D-myo-inositol 4,5-bisphosphate (1-18:1, 2-18:1) [nucleus] + 3.2023e-07 prot_A0A0L8R9K9 [cytoplasm] -> 1D-myo-inositol 1,4,5-trisphosphate [nucleus] + H+ [nucleus] + diglyceride (1-18:1, 2-18:1) [nucleus] | several | - | PLC1 | -
r_2876: PI 3-P 5-kinase (1-16:0, 2-16:1), vacuolar membrane | ATP + 1-phosphatidyl-1D-myo-inositol 3-phosphate (1-16:0, 2-16:1) -> H+ + ADP + 1-phosphatidyl-1D-myo-inositol 3,5-bisphosphate (1-16:0, 2-16:1) | vacuolar membrane | 2.7.1.150 | FAB1 | -
r_2877: PI 3-P 5-kinase (1-16:1, 2-16:1), vacuolar membrane | ATP + 1-phosphatidyl-1D-myo-inositol 3-phosphate (1-16:1, 2-16:1) -> H+ + ADP + 1-phosphatidyl-1D-myo-inositol 3,5-bisphosphate (1-16:1, 2-16:1) | vacuolar membrane | 2.7.1.150 | FAB1 | -
r_2878: PI 3-P 5-kinase (1-18:0, 2-16:1), vacuolar membrane | ATP + 1-phosphatidyl-1D-myo-inositol 3-phosphate (1-18:0, 2-16:1) -> H+ + ADP + 1-phosphatidyl-1D-myo-inositol 3,5-bisphosphate (1-18:0, 2-16:1) | vacuolar membrane | 2.7.1.150 | FAB1 | -
r_2879: PI 3-P 5-kinase (1-18:1, 2-16:1), vacuolar membrane | ATP + 1-phosphatidyl-1D-myo-inositol 3-phosphate (1-18:1, 2-16:1) -> H+ + ADP + 1-phosphatidyl-1D-myo-inositol 3,5-bisphosphate (1-18:1, 2-16:1) | vacuolar membrane | 2.7.1.150 | FAB1 | -
r_2880: PI 3-P 5-kinase (1-16:0, 2-18:1), vacuolar membrane | ATP + 1-phosphatidyl-1D-myo-inositol 3-phosphate (1-16:0, 2-18:1) -> H+ + ADP + 1-phosphatidyl-1D-myo-inositol 3,5-bisphosphate (1-16:0, 2-18:1) | vacuolar membrane | 2.7.1.150 | FAB1 | -
r_2881: PI 3-P 5-kinase (1-16:1, 2-18:1), vacuolar membrane | ATP + 1-phosphatidyl-1D-myo-inositol 3-phosphate (1-16:1, 2-18:1) -> H+ + ADP + 1-phosphatidyl-1D-myo-inositol 3,5-bisphosphate (1-16:1, 2-18:1) | vacuolar membrane | 2.7.1.150 | FAB1 | -
r_2882: PI 3-P 5-kinase (1-18:0, 2-18:1), vacuolar membrane | ATP + 1-phosphatidyl-1D-myo-inositol 3-phosphate (1-18:0, 2-18:1) -> H+ + ADP + 1-phosphatidyl-1D-myo-inositol 3,5-bisphosphate (1-18:0, 2-18:1) | vacuolar membrane | 2.7.1.150 | FAB1 | -
r_2883: PI 3-P 5-kinase (1-18:1, 2-18:1), vacuolar membrane | ATP + 1-phosphatidyl-1D-myo-inositol 3-phosphate (1-18:1, 2-18:1) -> H+ + ADP + 1-phosphatidyl-1D-myo-inositol 3,5-bisphosphate (1-18:1, 2-18:1) | vacuolar membrane | 2.7.1.150 | FAB1 | -
r_3128: PI 3-P phosphatase (1-16:0, 2-16:1), ER membrane | H2O + 1-phosphatidyl-1D-myo-inositol 3-phosphate (1-16:0, 2-16:1) -> phosphate + 1-phosphatidyl-1D-myo-inositol (1-16:0, 2-16:1) | endoplasmic reticulum membrane | 3.1.3.- | SAC1 | -
r_3129: PI 3-P phosphatase (1-16:1, 2-16:1), ER membrane | H2O + 1-phosphatidyl-1D-myo-inositol 3-phosphate (1-16:1, 2-16:1) -> phosphate + 1-phosphatidyl-1D-myo-inositol (1-16:1, 2-16:1) | endoplasmic reticulum membrane | 3.1.3.- | SAC1 | -
r_3130: PI 3-P phosphatase (1-18:0, 2-16:1), ER membrane | H2O + 1-phosphatidyl-1D-myo-inositol 3-phosphate (1-18:0, 2-16:1) -> phosphate + 1-phosphatidyl-1D-myo-inositol (1-18:0, 2-16:1) | endoplasmic reticulum membrane | 3.1.3.- | SAC1 | -
r_3131: PI 3-P phosphatase (1-18:1, 2-16:1), ER membrane | H2O + 1-phosphatidyl-1D-myo-inositol 3-phosphate (1-18:1, 2-16:1) -> phosphate + 1-phosphatidyl-1D-myo-inositol (1-18:1, 2-16:1) | endoplasmic reticulum membrane | 3.1.3.- | SAC1 | -
r_3132: PI 3-P phosphatase (1-16:0, 2-18:1), ER membrane | H2O + 1-phosphatidyl-1D-myo-inositol 3-phosphate (1-16:0, 2-18:1) -> phosphate + 1-phosphatidyl-1D-myo-inositol (1-16:0, 2-18:1) | endoplasmic reticulum membrane | 3.1.3.- | SAC1 | -
r_3133: PI 3-P phosphatase (1-16:1, 2-18:1), ER membrane | H2O + 1-phosphatidyl-1D-myo-inositol 3-phosphate (1-16:1, 2-18:1) -> phosphate + 1-phosphatidyl-1D-myo-inositol (1-16:1, 2-18:1) | endoplasmic reticulum membrane | 3.1.3.- | SAC1 | -
r_3134: PI 3-P phosphatase (1-18:0, 2-18:1), ER membrane | H2O + 1-phosphatidyl-1D-myo-inositol 3-phosphate (1-18:0, 2-18:1) -> phosphate + 1-phosphatidyl-1D-myo-inositol (1-18:0, 2-18:1) | endoplasmic reticulum membrane | 3.1.3.- | SAC1 | -
r_3135: PI 3-P phosphatase (1-18:1, 2-18:1), ER membrane | H2O + 1-phosphatidyl-1D-myo-inositol 3-phosphate (1-18:1, 2-18:1) -> phosphate + 1-phosphatidyl-1D-myo-inositol (1-18:1, 2-18:1) | endoplasmic reticulum membrane | 3.1.3.- | SAC1 | -
r_3136: PI 3-P phosphatase (1-16:0, 2-16:1), Golgi membrane | H2O + 1-phosphatidyl-1D-myo-inositol 3-phosphate (1-16:0, 2-16:1) -> phosphate + 1-phosphatidyl-1D-myo-inositol (1-16:0, 2-16:1) | Golgi membrane | 3.1.3.- | SAC1 | -
r_2836: phosphatidylinositol 4-kinase (1-16:0, 2-16:1), Golgi membrane | 1-phosphatidyl-1D-myo-inositol (1-16:0, 2-16:1) + ATP -> H+ + ADP + 1-phosphatidyl-1D-myo-inositol 4-phosphate (1-16:0, 2-16:1) | Golgi membrane | 2.7.1.67 | FRQ1 and PIK1 | -
r_3168: PI 4-P phosphatase (1-16:0, 2-16:1), Golgi membrane | H2O + 1-phosphatidyl-1D-myo-inositol 4-phosphate (1-16:0, 2-16:1) -> phosphate + 1-phosphatidyl-1D-myo-inositol (1-16:0, 2-16:1) | Golgi membrane | 3.1.3.- | SAC1 | -
r_3137: PI 3-P phosphatase (1-16:1, 2-16:1), Golgi membrane | H2O + 1-phosphatidyl-1D-myo-inositol 3-phosphate (1-16:1, 2-16:1) -> phosphate + 1-phosphatidyl-1D-myo-inositol (1-16:1, 2-16:1) | Golgi membrane | 3.1.3.- | SAC1 | -
r_2837: phosphatidylinositol 4-kinase (1-16:1, 2-16:1), Golgi membrane | ATP + 1-phosphatidyl-1D-myo-inositol (1-16:1, 2-16:1) -> H+ + ADP + 1-phosphatidyl-1D-myo-inositol 4-phosphate (1-16:1, 2-16:1) | Golgi membrane | 2.7.1.67 | FRQ1 and PIK1 | -
r_3169: PI 4-P phosphatase (1-16:1, 2-16:1), Golgi membrane | H2O + 1-phosphatidyl-1D-myo-inositol 4-phosphate (1-16:1, 2-16:1) -> phosphate + 1-phosphatidyl-1D-myo-inositol (1-16:1, 2-16:1) | Golgi membrane | 3.1.3.- | SAC1 | -
r_3138: PI 3-P phosphatase (1-18:0, 2-16:1), Golgi membrane | H2O + 1-phosphatidyl-1D-myo-inositol 3-phosphate (1-18:0, 2-16:1) -> phosphate + 1-phosphatidyl-1D-myo-inositol (1-18:0, 2-16:1) | Golgi membrane | 3.1.3.- | SAC1 | -
r_2838: phosphatidylinositol 4-kinase (1-18:0, 2-16:1), Golgi membrane | ATP + 1-phosphatidyl-1D-myo-inositol (1-18:0, 2-16:1) -> H+ + ADP + 1-phosphatidyl-1D-myo-inositol 4-phosphate (1-18:0, 2-16:1) | Golgi membrane | 2.7.1.67 | FRQ1 and PIK1 | -
r_3170: PI 4-P phosphatase (1-18:0, 2-16:1), Golgi membrane | H2O + 1-phosphatidyl-1D-myo-inositol 4-phosphate (1-18:0, 2-16:1) -> phosphate + 1-phosphatidyl-1D-myo-inositol (1-18:0, 2-16:1) | Golgi membrane | 3.1.3.- | SAC1 | -
r_3139: PI 3-P phosphatase (1-18:1, 2-16:1), Golgi membrane | H2O + 1-phosphatidyl-1D-myo-inositol 3-phosphate (1-18:1, 2-16:1) -> phosphate + 1-phosphatidyl-1D-myo-inositol (1-18:1, 2-16:1) | Golgi membrane | 3.1.3.- | SAC1 | -
r_2839: phosphatidylinositol 4-kinase (1-18:1, 2-16:1), Golgi membrane | ATP + 1-phosphatidyl-1D-myo-inositol (1-18:1, 2-16:1) -> H+ + ADP + 1-phosphatidyl-1D-myo-inositol 4-phosphate (1-18:1, 2-16:1) | Golgi membrane | 2.7.1.67 | FRQ1 and PIK1 | -
r_3171: PI 4-P phosphatase (1-18:1, 2-16:1), Golgi membrane | H2O + 1-phosphatidyl-1D-myo-inositol 4-phosphate (1-18:1, 2-16:1) -> phosphate + 1-phosphatidyl-1D-myo-inositol (1-18:1, 2-16:1) | Golgi membrane | 3.1.3.- | SAC1 | -
r_3140: PI 3-P phosphatase (1-16:0, 2-18:1), Golgi membrane | H2O + 1-phosphatidyl-1D-myo-inositol 3-phosphate (1-16:0, 2-18:1) -> phosphate + 1-phosphatidyl-1D-myo-inositol (1-16:0, 2-18:1) | Golgi membrane | 3.1.3.- | SAC1 | -
r_2840: phosphatidylinositol 4-kinase (1-16:0, 2-18:1), Golgi membrane | ATP + 1-phosphatidyl-1D-myo-inositol (1-16:0, 2-18:1) -> H+ + ADP + 1-phosphatidyl-1D-myo-inositol 4-phosphate (1-16:0, 2-18:1) | Golgi membrane | 2.7.1.67 | FRQ1 and PIK1 | -
r_3172: PI 4-P phosphatase (1-16:0, 2-18:1), Golgi membrane | H2O + 1-phosphatidyl-1D-myo-inositol 4-phosphate (1-16:0, 2-18:1) -> phosphate + 1-phosphatidyl-1D-myo-inositol (1-16:0, 2-18:1) | Golgi membrane | 3.1.3.- | SAC1 | -
r_3141: PI 3-P phosphatase (1-16:1, 2-18:1), Golgi membrane | H2O + 1-phosphatidyl-1D-myo-inositol 3-phosphate (1-16:1, 2-18:1) -> phosphate + 1-phosphatidyl-1D-myo-inositol (1-16:1, 2-18:1) | Golgi membrane | 3.1.3.- | SAC1 | -
r_2841: phosphatidylinositol 4-kinase (1-16:1, 2-18:1), Golgi membrane | ATP + 1-phosphatidyl-1D-myo-inositol (1-16:1, 2-18:1) -> H+ + ADP + 1-phosphatidyl-1D-myo-inositol 4-phosphate (1-16:1, 2-18:1) | Golgi membrane | 2.7.1.67 | FRQ1 and PIK1 | -
r_3173: PI 4-P phosphatase (1-16:1, 2-18:1), Golgi membrane | H2O + 1-phosphatidyl-1D-myo-inositol 4-phosphate (1-16:1, 2-18:1) -> phosphate + 1-phosphatidyl-1D-myo-inositol (1-16:1, 2-18:1) | Golgi membrane | 3.1.3.- | SAC1 | -
r_3142: PI 3-P phosphatase (1-18:0, 2-18:1), Golgi membrane | H2O + 1-phosphatidyl-1D-myo-inositol 3-phosphate (1-18:0, 2-18:1) -> phosphate + 1-phosphatidyl-1D-myo-inositol (1-18:0, 2-18:1) | Golgi membrane | 3.1.3.- | SAC1 | -
r_2842: phosphatidylinositol 4-kinase (1-18:0, 2-18:1), Golgi membrane | ATP + 1-phosphatidyl-1D-myo-inositol (1-18:0, 2-18:1) -> H+ + ADP + 1-phosphatidyl-1D-myo-inositol 4-phosphate (1-18:0, 2-18:1) | Golgi membrane | 2.7.1.67 | FRQ1 and PIK1 | -
r_3174: PI 4-P phosphatase (1-18:0, 2-18:1), Golgi membrane | H2O + 1-phosphatidyl-1D-myo-inositol 4-phosphate (1-18:0, 2-18:1) -> phosphate + 1-phosphatidyl-1D-myo-inositol (1-18:0, 2-18:1) | Golgi membrane | 3.1.3.- | SAC1 | -
r_3143: PI 3-P phosphatase (1-18:1, 2-18:1), Golgi membrane | H2O + 1-phosphatidyl-1D-myo-inositol 3-phosphate (1-18:1, 2-18:1) -> phosphate + 1-phosphatidyl-1D-myo-inositol (1-18:1, 2-18:1) | Golgi membrane | 3.1.3.- | SAC1 | -
r_2843: phosphatidylinositol 4-kinase (1-18:1, 2-18:1), Golgi membrane | ATP + 1-phosphatidyl-1D-myo-inositol (1-18:1, 2-18:1) -> H+ + ADP + 1-phosphatidyl-1D-myo-inositol 4-phosphate (1-18:1, 2-18:1) | Golgi membrane | 2.7.1.67 | FRQ1 and PIK1 | -
r_3175: PI 4-P phosphatase (1-18:1, 2-18:1), Golgi membrane | H2O + 1-phosphatidyl-1D-myo-inositol 4-phosphate (1-18:1, 2-18:1) -> phosphate + 1-phosphatidyl-1D-myo-inositol (1-18:1, 2-18:1) | Golgi membrane | 3.1.3.- | SAC1 | -
r_3160: PI 4-P phosphatase (1-16:0, 2-16:1), ER membrane | H2O + 1-phosphatidyl-1D-myo-inositol 4-phosphate (1-16:0, 2-16:1) -> phosphate + 1-phosphatidyl-1D-myo-inositol (1-16:0, 2-16:1) | endoplasmic reticulum membrane | 3.1.3.- | SAC1 | -
r_3161: PI 4-P phosphatase (1-16:1, 2-16:1), ER membrane | H2O + 1-phosphatidyl-1D-myo-inositol 4-phosphate (1-16:1, 2-16:1) -> phosphate + 1-phosphatidyl-1D-myo-inositol (1-16:1, 2-16:1) | endoplasmic reticulum membrane | 3.1.3.- | SAC1 | -
r_3162: PI 4-P phosphatase (1-18:0, 2-16:1), ER membrane | H2O + 1-phosphatidyl-1D-myo-inositol 4-phosphate (1-18:0, 2-16:1) -> phosphate + 1-phosphatidyl-1D-myo-inositol (1-18:0, 2-16:1) | endoplasmic reticulum membrane | 3.1.3.- | SAC1 | -
r_3163: PI 4-P phosphatase (1-18:1, 2-16:1), ER membrane | H2O + 1-phosphatidyl-1D-myo-inositol 4-phosphate (1-18:1, 2-16:1) -> phosphate + 1-phosphatidyl-1D-myo-inositol (1-18:1, 2-16:1) | endoplasmic reticulum membrane | 3.1.3.- | SAC1 | -
r_3164: PI 4-P phosphatase (1-16:0, 2-18:1), ER membrane | H2O + 1-phosphatidyl-1D-myo-inositol 4-phosphate (1-16:0, 2-18:1) -> phosphate + 1-phosphatidyl-1D-myo-inositol (1-16:0, 2-18:1) | endoplasmic reticulum membrane | 3.1.3.- | SAC1 | -
r_3165: PI 4-P phosphatase (1-16:1, 2-18:1), ER membrane | H2O + 1-phosphatidyl-1D-myo-inositol 4-phosphate (1-16:1, 2-18:1) -> phosphate + 1-phosphatidyl-1D-myo-inositol (1-16:1, 2-18:1) | endoplasmic reticulum membrane | 3.1.3.- | SAC1 | -
r_3166: PI 4-P phosphatase (1-18:0, 2-18:1), ER membrane | H2O + 1-phosphatidyl-1D-myo-inositol 4-phosphate (1-18:0, 2-18:1) -> phosphate + 1-phosphatidyl-1D-myo-inositol (1-18:0, 2-18:1) | endoplasmic reticulum membrane | 3.1.3.- | SAC1 | -
r_3167: PI 4-P phosphatase (1-18:1, 2-18:1), ER membrane | H2O + 1-phosphatidyl-1D-myo-inositol 4-phosphate (1-18:1, 2-18:1) -> phosphate + 1-phosphatidyl-1D-myo-inositol (1-18:1, 2-18:1) | endoplasmic reticulum membrane | 3.1.3.- | SAC1 | -
r_3176: PI 3,5-P2 phosphatase (1-16:0, 2-16:1), cell envelope | H2O + 1-phosphatidyl-1D-myo-inositol 3,5-bisphosphate (1-16:0, 2-16:1) -> 1-phosphatidyl-1D-myo-inositol 3-phosphate (1-16:0, 2-16:1) + phosphate | cell envelope | 3.1.3.-, 3.1.3.36 | INP52 or INP53 | -
r_3112: PI 3-P phosphatase (1-16:0, 2-16:1), cell envelope | H2O + 1-phosphatidyl-1D-myo-inositol 3-phosphate (1-16:0, 2-16:1) -> 1-phosphatidyl-1D-myo-inositol (1-16:0, 2-16:1) + phosphate | cell envelope | 3.1.3.-, 3.1.3.36 | INP52 or INP53 | -
r_2820: phosphatidylinositol 4-kinase (1-16:0, 2-16:1), cell envelope | ATP + 1-phosphatidyl-1D-myo-inositol (1-16:0, 2-16:1) -> H+ + ADP + 1-phosphatidyl-1D-myo-inositol 4-phosphate (1-16:0, 2-16:1) | cell envelope | 2.7.1.67 | STT4 | -
r_2868: PI 4-P 5-kinase (1-16:0, 2-16:1), cell envelope | ATP + 1-phosphatidyl-1D-myo-inositol 4-phosphate (1-16:0, 2-16:1) -> H+ + ADP + 1-phosphatidyl-1D-myo-inositol 4,5-bisphosphate (1-16:0, 2-16:1) | cell envelope | 2.7.1.68 | MSS4 | -
r_3192: PI 4,5-P2 phosphatase (1-16:0, 2-16:1), cell envelope | 1-phosphatidyl-1D-myo-inositol 4,5-bisphosphate (1-16:0, 2-16:1) + H2O -> 1-phosphatidyl-1D-myo-inositol 4-phosphate (1-16:0, 2-16:1) + phosphate | cell envelope | 3.1.3.-, 3.1.3.36 | INP51 or INP52 or INP53 | -
r_3144: PI 4-P phosphatase (1-16:0, 2-16:1), cell envelope | 1-phosphatidyl-1D-myo-inositol 4-phosphate (1-16:0, 2-16:1) + H2O -> 1-phosphatidyl-1D-myo-inositol (1-16:0, 2-16:1) + phosphate | cell envelope | 3.1.3.-, 3.1.3.36 | INP52 or INP53 | -
r_3177: PI 3,5-P2 phosphatase (1-16:1, 2-16:1), cell envelope | H2O + 1-phosphatidyl-1D-myo-inositol 3,5-bisphosphate (1-16:1, 2-16:1) -> phosphate + 1-phosphatidyl-1D-myo-inositol 3-phosphate (1-16:1, 2-16:1) | cell envelope | 3.1.3.-, 3.1.3.36 | INP52 or INP53 | -
r_3113: PI 3-P phosphatase (1-16:1, 2-16:1), cell envelope | H2O + 1-phosphatidyl-1D-myo-inositol 3-phosphate (1-16:1, 2-16:1) -> 1-phosphatidyl-1D-myo-inositol (1-16:1, 2-16:1) + phosphate | cell envelope | 3.1.3.-, 3.1.3.36 | INP52 or INP53 | -
r_2821: phosphatidylinositol 4-kinase (1-16:1, 2-16:1), cell envelope | ATP + 1-phosphatidyl-1D-myo-inositol (1-16:1, 2-16:1) -> H+ + ADP + 1-phosphatidyl-1D-myo-inositol 4-phosphate (1-16:1, 2-16:1) | cell envelope | 2.7.1.67 | STT4 | -
r_2869: PI 4-P 5-kinase (1-16:1, 2-16:1), cell envelope | ATP + 1-phosphatidyl-1D-myo-inositol 4-phosphate (1-16:1, 2-16:1) -> H+ + ADP + 1-phosphatidyl-1D-myo-inositol 4,5-bisphosphate (1-16:1, 2-16:1) | cell envelope | 2.7.1.68 | MSS4 | -
r_3193: PI 4,5-P2 phosphatase (1-16:1, 2-16:1), cell envelope | 1-phosphatidyl-1D-myo-inositol 4,5-bisphosphate (1-16:1, 2-16:1) + H2O -> 1-phosphatidyl-1D-myo-inositol 4-phosphate (1-16:1, 2-16:1) + phosphate | cell envelope | 3.1.3.-, 3.1.3.36 | INP51 or INP52 or INP53 | -
r_3145: PI 4-P phosphatase (1-16:1, 2-16:1), cell envelope | 1-phosphatidyl-1D-myo-inositol 4-phosphate (1-16:1, 2-16:1) + H2O -> 1-phosphatidyl-1D-myo-inositol (1-16:1, 2-16:1) + phosphate | cell envelope | 3.1.3.-, 3.1.3.36 | INP52 or INP53 | -
r_3178: PI 3,5-P2 phosphatase (1-18:0, 2-16:1), cell envelope | H2O + 1-phosphatidyl-1D-myo-inositol 3,5-bisphosphate (1-18:0, 2-16:1) -> phosphate + 1-phosphatidyl-1D-myo-inositol 3-phosphate (1-18:0, 2-16:1) | cell envelope | 3.1.3.-, 3.1.3.36 | INP52 or INP53 | -
r_3114: PI 3-P phosphatase (1-18:0, 2-16:1), cell envelope | H2O + 1-phosphatidyl-1D-myo-inositol 3-phosphate (1-18:0, 2-16:1) -> 1-phosphatidyl-1D-myo-inositol (1-18:0, 2-16:1) + phosphate | cell envelope | 3.1.3.-, 3.1.3.36 | INP52 or INP53 | -
r_2822: phosphatidylinositol 4-kinase (1-18:0, 2-16:1), cell envelope | ATP + 1-phosphatidyl-1D-myo-inositol (1-18:0, 2-16:1) -> H+ + ADP + 1-phosphatidyl-1D-myo-inositol 4-phosphate (1-18:0, 2-16:1) | cell envelope | 2.7.1.67 | STT4 | -
r_2870: PI 4-P 5-kinase (1-18:0, 2-16:1), cell envelope | ATP + 1-phosphatidyl-1D-myo-inositol 4-phosphate (1-18:0, 2-16:1) -> H+ + ADP + 1-phosphatidyl-1D-myo-inositol 4,5-bisphosphate (1-18:0, 2-16:1) | cell envelope | 2.7.1.68 | MSS4 | -
r_3194: PI 4,5-P2 phosphatase (1-18:0, 2-16:1), cell envelope | 1-phosphatidyl-1D-myo-inositol 4,5-bisphosphate (1-18:0, 2-16:1) + H2O -> 1-phosphatidyl-1D-myo-inositol 4-phosphate (1-18:0, 2-16:1) + phosphate | cell envelope | 3.1.3.-, 3.1.3.36 | INP51 or INP52 or INP53 | -
r_3146: PI 4-P phosphatase (1-18:0, 2-16:1), cell envelope | 1-phosphatidyl-1D-myo-inositol 4-phosphate (1-18:0, 2-16:1) + H2O -> 1-phosphatidyl-1D-myo-inositol (1-18:0, 2-16:1) + phosphate | cell envelope | 3.1.3.-, 3.1.3.36 | INP52 or INP53 | -
r_3179: PI 3,5-P2 phosphatase (1-18:1, 2-16:1), cell envelope | H2O + 1-phosphatidyl-1D-myo-inositol 3,5-bisphosphate (1-18:1, 2-16:1) -> phosphate + 1-phosphatidyl-1D-myo-inositol 3-phosphate (1-18:1, 2-16:1) | cell envelope | 3.1.3.-, 3.1.3.36 | INP52 or INP53 | -
r_3115: PI 3-P phosphatase (1-18:1, 2-16:1), cell envelope | H2O + 1-phosphatidyl-1D-myo-inositol 3-phosphate (1-18:1, 2-16:1) -> 1-phosphatidyl-1D-myo-inositol (1-18:1, 2-16:1) + phosphate | cell envelope | 3.1.3.-, 3.1.3.36 | INP52 or INP53 | -
r_2823: phosphatidylinositol 4-kinase (1-18:1, 2-16:1), cell envelope | ATP + 1-phosphatidyl-1D-myo-inositol (1-18:1, 2-16:1) -> H+ + ADP + 1-phosphatidyl-1D-myo-inositol 4-phosphate (1-18:1, 2-16:1) | cell envelope | 2.7.1.67 | STT4 | -
r_2871: PI 4-P 5-kinase (1-18:1, 2-16:1), cell envelope | ATP + 1-phosphatidyl-1D-myo-inositol 4-phosphate (1-18:1, 2-16:1) -> H+ + ADP + 1-phosphatidyl-1D-myo-inositol 4,5-bisphosphate (1-18:1, 2-16:1) | cell envelope | 2.7.1.68 | MSS4 | -
r_3195: PI 4,5-P2 phosphatase (1-18:1, 2-16:1), cell envelope | 1-phosphatidyl-1D-myo-inositol 4,5-bisphosphate (1-18:1, 2-16:1) + H2O -> 1-phosphatidyl-1D-myo-inositol 4-phosphate (1-18:1, 2-16:1) + phosphate | cell envelope | 3.1.3.-, 3.1.3.36 | INP51 or INP52 or INP53 | -
r_3147: PI 4-P phosphatase (1-18:1, 2-16:1), cell envelope | 1-phosphatidyl-1D-myo-inositol 4-phosphate (1-18:1, 2-16:1) + H2O -> 1-phosphatidyl-1D-myo-inositol (1-18:1, 2-16:1) + phosphate | cell envelope | 3.1.3.-, 3.1.3.36 | INP52 or INP53 | -
r_3180: PI 3,5-P2 phosphatase (1-16:0, 2-18:1), cell envelope | H2O + 1-phosphatidyl-1D-myo-inositol 3,5-bisphosphate (1-16:0, 2-18:1) -> phosphate + 1-phosphatidyl-1D-myo-inositol 3-phosphate (1-16:0, 2-18:1) | cell envelope | 3.1.3.-, 3.1.3.36 | INP52 or INP53 | -
r_3116: PI 3-P phosphatase (1-16:0, 2-18:1), cell envelope | H2O + 1-phosphatidyl-1D-myo-inositol 3-phosphate (1-16:0, 2-18:1) -> 1-phosphatidyl-1D-myo-inositol (1-16:0, 2-18:1) + phosphate | cell envelope | 3.1.3.-, 3.1.3.36 | INP52 or INP53 | -
r_2824: phosphatidylinositol 4-kinase (1-16:0, 2-18:1), cell envelope | ATP + 1-phosphatidyl-1D-myo-inositol (1-16:0, 2-18:1) -> H+ + ADP + 1-phosphatidyl-1D-myo-inositol 4-phosphate (1-16:0, 2-18:1) | cell envelope | 2.7.1.67 | STT4 | -
r_2872: PI 4-P 5-kinase (1-16:0, 2-18:1), cell envelope | ATP + 1-phosphatidyl-1D-myo-inositol 4-phosphate (1-16:0, 2-18:1) -> H+ + ADP + 1-phosphatidyl-1D-myo-inositol 4,5-bisphosphate (1-16:0, 2-18:1) | cell envelope | 2.7.1.68 | MSS4 | -
r_3196: PI 4,5-P2 phosphatase (1-16:0, 2-18:1), cell envelope | 1-phosphatidyl-1D-myo-inositol 4,5-bisphosphate (1-16:0, 2-18:1) + H2O -> 1-phosphatidyl-1D-myo-inositol 4-phosphate (1-16:0, 2-18:1) + phosphate | cell envelope | 3.1.3.-, 3.1.3.36 | INP51 or INP52 or INP53 | -
r_3148: PI 4-P phosphatase (1-16:0, 2-18:1), cell envelope | 1-phosphatidyl-1D-myo-inositol 4-phosphate (1-16:0, 2-18:1) + H2O -> 1-phosphatidyl-1D-myo-inositol (1-16:0, 2-18:1) + phosphate | cell envelope | 3.1.3.-, 3.1.3.36 | INP52 or INP53 | -
r_3181: PI 3,5-P2 phosphatase (1-16:1, 2-18:1), cell envelope | H2O + 1-phosphatidyl-1D-myo-inositol 3,5-bisphosphate (1-16:1, 2-18:1) -> phosphate + 1-phosphatidyl-1D-myo-inositol 3-phosphate (1-16:1, 2-18:1) | cell envelope | 3.1.3.-, 3.1.3.36 | INP52 or INP53 | -
r_3117: PI 3-P phosphatase (1-16:1, 2-18:1), cell envelope | H2O + 1-phosphatidyl-1D-myo-inositol 3-phosphate (1-16:1, 2-18:1) -> 1-phosphatidyl-1D-myo-inositol (1-16:1, 2-18:1) + phosphate | cell envelope | 3.1.3.-, 3.1.3.36 | INP52 or INP53 | -
r_2825: phosphatidylinositol 4-kinase (1-16:1, 2-18:1), cell envelope | ATP + 1-phosphatidyl-1D-myo-inositol (1-16:1, 2-18:1) -> H+ + ADP + 1-phosphatidyl-1D-myo-inositol 4-phosphate (1-16:1, 2-18:1) | cell envelope | 2.7.1.67 | STT4 | -
r_2873: PI 4-P 5-kinase (1-16:1, 2-18:1), cell envelope | ATP + 1-phosphatidyl-1D-myo-inositol 4-phosphate (1-16:1, 2-18:1) -> H+ + ADP + 1-phosphatidyl-1D-myo-inositol 4,5-bisphosphate (1-16:1, 2-18:1) | cell envelope | 2.7.1.68 | MSS4 | -
r_3197: PI 4,5-P2 phosphatase (1-16:1, 2-18:1), cell envelope | 1-phosphatidyl-1D-myo-inositol 4,5-bisphosphate (1-16:1, 2-18:1) + H2O -> 1-phosphatidyl-1D-myo-inositol 4-phosphate (1-16:1, 2-18:1) + phosphate | cell envelope | 3.1.3.-, 3.1.3.36 | INP51 or INP52 or INP53 | -
r_3149: PI 4-P phosphatase (1-16:1, 2-18:1), cell envelope | 1-phosphatidyl-1D-myo-inositol 4-phosphate (1-16:1, 2-18:1) + H2O -> 1-phosphatidyl-1D-myo-inositol (1-16:1, 2-18:1) + phosphate | cell envelope | 3.1.3.-, 3.1.3.36 | INP52 or INP53 | -
r_3182: PI 3,5-P2 phosphatase (1-18:0, 2-18:1), cell envelope | H2O + 1-phosphatidyl-1D-myo-inositol 3,5-bisphosphate (1-18:0, 2-18:1) -> phosphate + 1-phosphatidyl-1D-myo-inositol 3-phosphate (1-18:0, 2-18:1) | cell envelope | 3.1.3.-, 3.1.3.36 | INP52 or INP53 | -
r_3118: PI 3-P phosphatase (1-18:0, 2-18:1), cell envelope | H2O + 1-phosphatidyl-1D-myo-inositol 3-phosphate (1-18:0, 2-18:1) -> 1-phosphatidyl-1D-myo-inositol (1-18:0, 2-18:1) + phosphate | cell envelope | 3.1.3.-, 3.1.3.36 | INP52 or INP53 | -